# Protein biosynthesis > organelle machinery > mitochondrial ribosome biogenesis > large ribosomal subunit proteome > component mL53

Organism: Marchantia polymorpha
Source: MapMan bin assignment (MapMan store resource 538)

Genes assigned to this bin (1):
- mapoly0151s0020

Identifier: 17.6.1.2.35
Parent bin: Protein biosynthesis > organelle machinery > mitochondrial ribosome biogenesis > large ribosomal subunit proteome
